MapMan bin: Amino acid metabolism > biosynthesis > glutamate family > histidine > histidinol-phosphate aminotransferase
Species: Digitaria exilis
Database: MapMan bin assignment (PLAZA 5.0)
Identifier: 4.1.1.2.7
Parent bin: Amino acid metabolism > biosynthesis > glutamate family > histidine

Genes assigned to this bin (2):
- Dexi3A01G0033060
- Dexi3B01G0034480
